Pentose and glucuronate interconversion in Asanoa ferruginea

Class: Carbohydrate metabolism. Proteins placed by automatic annotation (unreviewed entries).

Member: glucuronate isomerase (EC 5.3.1.12). Genes: DFJ67_4172 (A0A3D9ZNT8)
  D-glucuronate = D-fructuronate [RHEA:13049]
